One subsystem of ecModel (Yeast-Species-GEMs, ec_Kluyveromyces_lactis_GEM), a genome-scale metabolic model of Kluyveromyces lactis: 37 reactions and 36 genes.

reaction | equation | compartment | EC | gene rule | PMID
alpha-glucosidase | H2O + maltose => 2 D-glucose | cytoplasm | 3.2.1.10, 3.2.1.20 | Q6CSK8_KLULA or MAL32 [YBR299W] or IMA1 [YGR287C] or MAL12 [YGR292W] or IMA3 [YIL172C] or IMA5 [YJL216C] or IMA4 [YJL221C] | -
hexokinase (D-glucose:ATP) (No1) | ATP + D-glucose + 0.00016633 prot_P33284 => ADP + D-glucose 6-phosphate + H+ | cytoplasm | - | - | -
phosphoglucomutase | D-glucose 6-phosphate => D-glucose 1-phosphate | cytoplasm | 5.4.2.2 | PGM2 [YMR105C] or KLLA0_B12694g [Q6CVE3_KLULA] | -
phosphoglucomutase (reversible) | D-glucose 1-phosphate => D-glucose 6-phosphate | cytoplasm | 5.4.2.2 | PGM2 [YMR105C] or KLLA0_B12694g [Q6CVE3_KLULA] | -
alpha,alpha-trehalose-phosphate synthase (UDP-forming) (arm) | D-glucose 6-phosphate + UDP-D-glucose => pmet_r_0195 | cytoplasm | - | (TPS1 [TPS1_KLULA] and TPS2 [Q6CNT2_KLULA] and TSL1 [Q6CNN2_KLULA]) or (TPS1 [TPS1_KLULA] and TPS2 [Q6CNT2_KLULA] and TPS3 [YMR261C]) | -
alpha,alpha-trehalose-phosphate synthase (UDP-forming) (No1) | pmet_r_0195 + 3.8052e-05 prot_Q07158 + 3.8052e-05 prot_Q6CNN2 + 3.8052e-05 prot_Q6CNT2 => alpha,alpha-trehalose 6-phosphate + H+ + UDP | cytoplasm | - | TPS1 [TPS1_KLULA] and TPS2 [Q6CNT2_KLULA] and TSL1 [Q6CNN2_KLULA] | -
trehalose-phosphatase (arm) | alpha,alpha-trehalose 6-phosphate + H2O => pmet_r_1051 | cytoplasm | - | (TPS1 [TPS1_KLULA] and TPS2 [Q6CNT2_KLULA] and TSL1 [Q6CNN2_KLULA]) or (TPS1 [TPS1_KLULA] and TPS2 [Q6CNT2_KLULA] and TPS3 [YMR261C]) | -
trehalose-phosphatase (No1) | 3.8052e-05 prot_Q07158 + 3.8052e-05 prot_Q6CNN2 + 3.8052e-05 prot_Q6CNT2 + pmet_r_1051 => phosphate + trehalose | cytoplasm | - | TPS1 [TPS1_KLULA] and TPS2 [Q6CNT2_KLULA] and TSL1 [Q6CNN2_KLULA] | -
alpha,alpha-trehalase | H2O + trehalose => 2 D-glucose | cytoplasm | 3.2.1.28 | NTH1 [YDR001C] | -
trehalose-phosphatase (No2) | 3.8052e-05 prot_Q07158 + 3.8052e-05 prot_Q6CNT2 + pmet_r_1051 => phosphate + trehalose | cytoplasm | - | TPS1 [TPS1_KLULA] and TPS2 [Q6CNT2_KLULA] | -
alpha,alpha-trehalose-phosphate synthase (UDP-forming) (No2) | pmet_r_0195 + 3.8052e-05 prot_Q07158 + 3.8052e-05 prot_Q6CNT2 => alpha,alpha-trehalose 6-phosphate + H+ + UDP | cytoplasm | - | TPS1 [TPS1_KLULA] and TPS2 [Q6CNT2_KLULA] | -
glucose-6-phosphate isomerase (No1) | D-glucose 6-phosphate + 2.7778e-07 prot_P12341 => D-fructose 6-phosphate | cytoplasm | - | PGI1 [G6PI_KLULA] | -
glucose-6-phosphate isomerase (reversible) (No1) | D-fructose 6-phosphate + 4.2735e-07 prot_P12341 => D-glucose 6-phosphate | cytoplasm | - | PGI1 [G6PI_KLULA] | -
UTP-glucose-1-phosphate uridylyltransferase (No1) | D-glucose 1-phosphate + H+ + UTP + 2.9728e-06 prot_Q6CIL7 => diphosphate + UDP-D-glucose | cytoplasm | - | KLLA0_F25652g [Q6CIL7_KLULA] | -
1,3-beta-glucan synthase (arm) | UDP-D-glucose => pmet_r_0005 | cytoplasm | - | GSC2 [Q6CTB0_KLULA] or FKS3 [YMR306W] or (FKS1 [YLR342W] and KLLA0_C03542g [Q6CUN5_KLULA]) | -
1,3-beta-glucan synthase (No1) | pmet_r_0005 [cytoplasm] + 2.0129e-05 prot_Q6CTB0 [cytoplasm] => (1->3)-beta-D-glucan [cell envelope] + H+ [cytoplasm] + UDP [cytoplasm] | several | - | GSC2 [Q6CTB0_KLULA] | -
1,3-beta-glucan synthase (No2) | pmet_r_0005 [cytoplasm] + 2.0129e-05 prot_Q6CUN5 [cytoplasm] => (1->3)-beta-D-glucan [cell envelope] + H+ [cytoplasm] + UDP [cytoplasm] | several | - | KLLA0_C03542g [Q6CUN5_KLULA] | -
glycogen (starch) synthase (arm) | H2O + UDP-D-glucose => pmet_r_0510 | cytoplasm | - | (KLLA0_F23133g [Q6CIX8_KLULA] and GLG2 [YJL137C]) or (KLLA0_F23133g [Q6CIX8_KLULA] and KLLA0_A05709g [Q6CXT5_KLULA]) or (GLG2 [YJL137C] and GSY2 [YLR258W]) or (KLLA0_A05709g [Q6CXT5_KLULA] and GSY2 [YLR258W]) | -
glycogen (starch) synthase (No1) | pmet_r_0510 + 6.1387e-07 prot_Q6CIX8 => glycogen + H+ + UDP | cytoplasm | - | KLLA0_F23133g [Q6CIX8_KLULA] | -
glucan 1,4-alpha-glucosidase | glycogen + H2O => D-glucose | cytoplasm | 2.4.1.25, 3.2.1.33 | GDB1 [Kluyveromyces_lactis@Seq_4617] | -
glycogen phosphorylase (No1) | glycogen + phosphate + 5.5006e-06 prot_Q6CKK1 => D-glucose 1-phosphate | cytoplasm | - | GPH1 [Q6CKK1_KLULA] | -
glycogen (starch) synthase (No2) | pmet_r_0510 + 6.1387e-07 prot_Q6CIX8 + 6.1387e-07 prot_Q6CXT5 => glycogen + H+ + UDP | cytoplasm | - | KLLA0_F23133g [Q6CIX8_KLULA] and KLLA0_A05709g [Q6CXT5_KLULA] | -
glycogen (starch) synthase (No3) | pmet_r_0510 + 6.1387e-07 prot_Q6CXT5 => glycogen + H+ + UDP | cytoplasm | - | KLLA0_A05709g [Q6CXT5_KLULA] | -
UTP-glucose-1-phosphate uridylyltransferase (reversible) (No1) | diphosphate + UDP-D-glucose + 4.3745e-05 prot_Q6CIL7 => D-glucose 1-phosphate + H+ + UTP | cytoplasm | - | KLLA0_F25652g [Q6CIL7_KLULA] | -
glucan 1,4-alpha-glucosidase, vacuole | glycogen + H2O => D-glucose | vacuole | 3.2.1.3 | SGA1 [Q6CLC5_KLULA] | -
alpha,alpha-trehalase (arm) | H2O + trehalose => pmet_r_0193 | vacuole | - | ATH1 [Q6CP92_KLULA] or NTH2 [TREA_KLULA] | -
alpha,alpha-trehalase (No1) | pmet_r_0193 [vacuole] + 1.6633e-06 prot_Q6CP92 [cytoplasm] => 2 D-glucose [vacuole] | several | - | ATH1 [Q6CP92_KLULA] | -
alpha,alpha-trehalase (No2) | pmet_r_0193 [vacuole] + 1.6633e-06 prot_P49381 [cytoplasm] => 2 D-glucose [vacuole] | several | - | NTH2 [TREA_KLULA] | -
exo-1,3-beta-glucan glucohydrase (arm) | (1->3)-beta-D-glucan + H2O => pmet_r_0370 | extracellular | - | BGL2 [Q6CLH2_KLULA] or EXG1 [EXG_KLULA] or DSE4 [Q6CQH5_KLULA] or SPR1 [YOR190W] | -
exo-1,3-beta-glucan glucohydrase (No1) | pmet_r_0370 [extracellular] + 1.7693e-06 prot_Q6CLH2 [cytoplasm] => D-glucose [extracellular] | several | - | BGL2 [Q6CLH2_KLULA] | -
exo-1,3-beta-glucan glucohydrase (No2) | pmet_r_0370 [extracellular] + 1.7693e-06 prot_Q12628 [cytoplasm] => D-glucose [extracellular] | several | - | EXG1 [EXG_KLULA] | -
exo-1,3-beta-glucan glucohydrase (No3) | pmet_r_0370 [extracellular] + 1.7693e-06 prot_Q6CQH5 [cytoplasm] => D-glucose [extracellular] | several | - | DSE4 [Q6CQH5_KLULA] | -
hexokinase (D-fructose:ATP) (No1) | ATP + D-fructose + 4.4587e-06 prot_P33284 => ADP + D-fructose 6-phosphate + H+ | cytoplasm | - | HXK2 [HXK_KLULA] | -
hexokinase (D-mannose:ATP) (No1) | ATP + D-mannose + 4.4587e-06 prot_P33284 => ADP + D-mannose 6-phosphate + H+ | cytoplasm | - | HXK2 [HXK_KLULA] | -
sucrose hydrolyzing enxyme (No1) | H2O [extracellular] + sucrose [extracellular] + 8.0985e-08 prot_Q9Y746 [cytoplasm] => D-fructose [extracellular] + D-glucose [extracellular] | several | - | SUC2 [INV_KLULA] | -
phosphopentomutase | alpha-D-ribose 1-phosphate(2-) => ribose-5-phosphate | cytoplasm | 5.4.2.2, 5.4.2.7 | KLLA0_B12694g [Q6CVE3_KLULA] or PGM2 [YMR105C] or PRM15 [Q6CSF0_KLULA] | -
phosphopentomutase (reversible) | ribose-5-phosphate => alpha-D-ribose 1-phosphate(2-) | cytoplasm | 5.4.2.2, 5.4.2.7 | KLLA0_B12694g [Q6CVE3_KLULA] or PGM2 [YMR105C] or PRM15 [Q6CSF0_KLULA] | -

Genes: NTH1, Q6CSK8_KLULA, MAL32, IMA1, MAL12, IMA3, IMA5, IMA4, GDB1, SGA1, PGM2, KLLA0_B12694g, PRM15, GSC2, FKS3, FKS1, KLLA0_C03542g, ATH1, NTH2, TPS1, TPS2, TSL1, TPS3, BGL2, EXG1, DSE4, SPR1, PGI1, KLLA0_F23133g, GLG2, KLLA0_A05709g, GSY2, GPH1, HXK2, SUC2, KLLA0_F25652g

Subsystem: Starch and sucrose metabolism